One subsystem of Gut microbiome atlas model msp_0662, a genome-scale metabolic model of bacterium OL-1 (metagenomic species pangenome msp_0662): 5 reactions.
The model file names no subsystems; reactions are grouped by the subsystem or pathway that their identifiers have in BiGG, VMH, KEGG or MetaCyc, so a group may be only a fragment of its pathway.

1. Taurocholate amidohydrolase, EC 3.5.1.24
   H2O + Taurocholate <=> Taurine + Cholate  (cytosol)

2. chenodeoxycholoyltaurine amidohydrolase, EC 3.5.1.24, 3.5.1.74
   H2O + Taurochenodeoxycholate <=> Taurine + Chenodiol  (cytosol)

3. Glycochenodeoxycholate amidohydrolase, EC 3.5.1.24
   H2O + Glycochenodeoxycholate <=> Glycine + Chenodiol  (cytosol)

4. Glycocholate amidohydrolase, EC 3.5.1.24
   H2O + Glycocholate <=> Glycine + Cholate  (cytosol)

5. 3alpha,7alpha-dihydroxy-5beta-cholestanate,NADPH:oxygenoxidoreductase (26-hydroxylating), EC 1.14.13.15
   NADPH + O2 + H+ + 3alpha,7alpha-Dihydroxy-5beta-cholestan-26-al <=> H2O + NADP + 3alpha,7alpha-Dihydroxy-5beta-cholestanate  (cytosol)

Subsystem: Primary bile acid biosynthesis